Amino sugar and nucleotide sugar metabolism in Paracoccidioides brasiliensis (strain ATCC MYA-826 / Pb01)
Subsystem of Path2Models BMID000000142134, a genome-scale metabolic model of Paracoccidioides brasiliensis (strain ATCC MYA-826 / Pb01). It holds 28 reactions and 31 genes.
The model assigns no subsystems; reactions are grouped by the KEGG pathway of their KEGG reaction, so a group may be only a fragment of its pathway. Arrows are two-way because the pipeline did not curate directions.

1. UDP-glucose 4-epimerase (MNXR55998_i), EC 5.1.3.2
   UDP-D-glucose(2-) ⇌ UDP-alpha-D-galactose  (intracellular)
   Genes: PAAG_02280

2. UDP-glucose:alpha-D-galactose-1-phosphate uridylyltransferase (MNXR56013_i), EC 2.7.7.12
   alpha-D-galactose 1-phosphate(2-) + UDP-D-glucose(2-) ⇌ alpha-D-glucose 1-phosphate(2-) + UDP-alpha-D-galactose  (intracellular)
   Genes: PAAG_03697

3. alpha-D-Glucose 1-phosphate 1,6-phosphomutase (MNXR34277_i), EC 5.4.2.10, 5.4.2.2, 5.4.2.5, 5.4.2.6, 5.4.2.8
   alpha-D-glucose 6-phosphate(2-) ⇌ alpha-D-glucose 1-phosphate(2-)  (intracellular)
   Genes: PAAG_03331

4. UTP:alpha-D-glucose-1-phosphate uridylyltransferase (MNXR37123_i), EC 2.7.7.9
   H(+) + diphosphate(3-) + UDP-D-glucose(2-) ⇌ H(+) + UTP (3-) + alpha-D-glucose 1-phosphate(2-)  (intracellular)
   Genes: PAAG_06817

5. UTP:N-acetyl-alpha-D-glucosamine-1-phosphate uridylyltransferase (MNXR5200_i), EC 2.7.7.23
   H(+) + diphosphate(3-) + UDP-N-acetyl-alpha-D-glucosamine(2-) ⇌ H(+) + UTP (3-) + N-acetyl-alpha-D-glucosamine 1-phosphate(2-)  (intracellular)
   Genes: PAAG_06885

6. N-Acetyl-D-glucosamine 1-phosphate 1,6-phosphomutase (MNXR377_i), EC 5.4.2.3
   N-acetyl-D-glucosamine 6-phosphate ⇌ N-acetyl-alpha-D-glucosamine 1-phosphate(2-)  (intracellular)
   Genes: PAAG_01931

7. UTP:alpha-D-galactose-1-phosphate uridylyltransferase (MNXR55540_i), EC 2.7.7.10
   H(+) + diphosphate(3-) + UDP-alpha-D-galactose ⇌ H(+) + UTP (3-) + alpha-D-galactose 1-phosphate(2-)  (intracellular)
   Genes: PAAG_03697

8. ATP:D-galactose 1-phosphotransferase (MNXR32659_i), EC 2.7.1.6
   H(+) + alpha-D-galactose 1-phosphate(2-) + ADP ⇌ ATP + D-galactopyranose  (intracellular)
   Genes: PAAG_01885

9. N-Acetyl-D-glucosamine-6-phosphate amidohydrolase (MNXR542_i), EC 3.5.1.25
   H2O + N-acetyl-D-glucosamine 6-phosphate ⇌ acetate + 2-ammonio-2-deoxy-D-glucopyranose 6-phosphate(1-)  (intracellular)
   Genes: PAAG_01363 or PAAG_00589

10. L-glutamine:D-fructose-6-phosphate isomerase (deaminating) (MNXR37162_i), EC 2.6.1.16
   L-glutamine zwitterion + beta-D-fructofuranose 6-phosphate(2-) ⇌ 2-ammonio-2-deoxy-D-glucopyranose 6-phosphate(1-) + L-glutamate  (intracellular)
   Genes: PAAG_00850 or PAAG_01371

11. D-glucosamine-6-phosphate aminohydrolase (ketol isomerizing) (MNXR37125_i), EC 3.5.99.6
   H2O + 2-ammonio-2-deoxy-D-glucopyranose 6-phosphate(1-) ⇌ NH4(+) + beta-D-fructofuranose 6-phosphate(2-)  (intracellular)
   Genes: PAAG_01371 or PAAG_00850

12. alpha-D-Glucose 6-phosphate ketol-isomerase (MNXR35757_i), EC 5.3.1.9
   beta-D-fructofuranose 6-phosphate(2-) ⇌ alpha-D-glucose 6-phosphate(2-)  (intracellular)
   Genes: PAAG_06526

13. ATP:alpha-D-glucose 6-phosphotransferase (MNXR14890_i), EC 2.7.1.1, 2.7.1.2
   H(+) + alpha-D-glucose 6-phosphate(2-) + ADP ⇌ ATP + alpha-D-glucose  (intracellular)
   Genes: PAAG_01015 or PAAG_01377 or PAAG_06172

14. Polyphosphate:D-glucose 6-phosphotransferase (MNXR14977_i), EC 2.7.1.63
   an oligophosphate + alpha-D-glucose ⇌ an oligophosphate + alpha-D-glucose 6-phosphate(2-)  (intracellular)
   Genes: PAAG_01015 or PAAG_01377 or PAAG_06172

15. ATP:D-fructose 6-phosphotransferase (MNXR35952_i), EC 2.7.1.1, 2.7.1.4
   H(+) + ADP + beta-D-fructofuranose 6-phosphate(2-) ⇌ beta-D-fructofuranose + ATP  (intracellular)
   Genes: PAAG_01015 or PAAG_01377 or PAAG_06172

16. D-mannose-6-phosphate aldose-ketose-isomerase (MNXR35641_i), EC 5.3.1.8
   beta-D-fructofuranose 6-phosphate(2-) ⇌ D-mannopyranose 6-phosphate(2-)  (intracellular)
   Genes: PAAG_00557

17. ATP:D-mannose 6-phosphotransferase (MNXR2949_i), EC 2.7.1.1, 2.7.1.7
   H(+) + D-mannopyranose 6-phosphate(2-) + ADP ⇌ D-mannopyranose + ATP  (intracellular)
   Genes: PAAG_01015 or PAAG_01377 or PAAG_06172

18. Protein-N(pai)-phosphohistidine:sugar N(pai)-phosphotransferase (MNXR15097_i), EC 2.7.1.69
   2 H(+) + D-mannopyranose 6-phosphate(2-) + Protein histidine ⇌ D-mannopyranose + Protein N(pi)-phospho-L-histidine  (intracellular)
   Genes: PAAG_01015 or PAAG_01377 or PAAG_06172

19. acetyl-CoA:D-glucosamine-6-phosphate N-acetyltransferase (MNXR375_i), EC 2.3.1.4
   H(+) + CoA + N-acetyl-D-glucosamine 6-phosphate ⇌ acetyl-CoA(4-) + 2-ammonio-2-deoxy-D-glucopyranose 6-phosphate(1-)  (intracellular)
   Genes: PAAG_00589 or PAAG_01363

20. ATP:D-glucosamine 6-phosphotransferase (MNXR2948_i), EC 2.7.1.1, 2.7.1.59, 2.7.1.8
   H(+) + 2-ammonio-2-deoxy-D-glucopyranose 6-phosphate(1-) + ADP ⇌ ATP + 2-ammonio-2-deoxy-D-glucopyranose  (intracellular)
   Genes: PAAG_01015 or PAAG_01377 or PAAG_06172

21. NADH:ferricytochrome-b5 oxidoreductase (MNXR14528_i), EC 1.6.2.2
   2 ferrocytochrome b5 + NAD(+) ⇌ NADH(2-) + 2 ferricytochrome b5  (intracellular)
   Genes: PAAG_00151 or PAAG_00953

22. chitobiose N-acetylglucosaminohydrolase (MNXR5635_i), EC 3.2.1.52
   N,N'-diacetylchitobiose + H2O ⇌ 2 N-acetyl-D-glucosamine  (intracellular)
   Genes: PAAG_00268 or PAAG_01136 or PAAG_01372

23. D-Mannitol:NAD+ 2-oxidoreductase (MNXR35573_i), EC 3.2.1.14
   H2O + chitin ⇌ N-acetyl-D-glucosamine + chitin  (intracellular)
   Genes: PAAG_05649

24. [1,4-(N-Acetyl-beta-D-glucosaminyl)]n glycanohydrolase (MNXR35709_i), EC 3.2.1.14
   H2O + chitin ⇌ N-acetyl-D-glucosaminide + chitin  (intracellular)
   Genes: PAAG_05649

25. UDP-N-acetyl-D-glucosamine:chitin 4-beta-N-acetylglucosaminyl-transferase (MNXR59356_i), EC 2.4.1.16
   UDP + chitin ⇌ UDP-N-acetyl-alpha-D-glucosamine(2-) + chitin  (intracellular)
   Genes: PAAG_00215 or PAAG_03342 or PAAG_03391 or PAAG_04862 or PAAG_07751 or PAAG_08385

26. GTP:alpha-D-mannose-1-phosphate guanylyltransferase (MNXR3412_i), EC 2.7.7.13
   H(+) + GTP + alpha-D-mannose 1-phosphate(2-) ⇌ diphosphate(3-) + GDP-alpha-D-mannose  (intracellular)
   Genes: PAAG_02718 or PAAG_08174

27. GDP:D-mannose-1-phosphate guanylyltransferase (MNXR55693_i), EC 2.7.7.22
   H(+) + GDP-alpha-D-mannose + phosphate ⇌ H(+) + GDP(2-) + alpha-D-mannose 1-phosphate(2-)  (intracellular)
   Genes: PAAG_02718 or PAAG_08174

28. alpha-L-arabinan arabinofuranohydrolase (MNXR14886_i), EC 3.2.1.55
   H2O + Arabinan ⇌ L-arabinopyranose + Arabinan  (intracellular)
   Genes: PAAG_02517